A KEGG organism pathway
Organism: Ursus americanus (American black bear) (Eukaryotes > Animals > Mammals > Carnivora)
Projected from a reference pathway through KEGG orthologs, so not all of it need apply to this organism.

Interactions and regulation (reference wiring, genes placed by orthology)
- Key: -> activation, -| inhibition, => induced expression, =| repressed expression, --- binding, -+- dissociation, ..> indirect effect, -/- lost interaction, ... state change.
- CD80/CD86 -> CD28
- FASLG -> FAS
- CD40LG -> CD40
- CD86 -> CD28

Genes
- TPO (123786594): LOW QUALITY PROTEIN: thyroid peroxidase [K00431; EC 1.11.1.8]
- 123795665: granzyme B-like [K01353; EC 3.4.21.79]
- 123795689: LOW QUALITY PROTEIN: mast cell protease 1A-like [K01353; EC 3.4.21.79]
- CD40 (123797062): tumor necrosis factor receptor superfamily member 5 isoform X1 [K03160]
- CD40LG (123787604): LOW QUALITY PROTEIN: CD40 ligand [K03161]
- TSHR (123798926): thyrotropin receptor [K04249]
- FASLG (123803052): tumor necrosis factor ligand superfamily member 6 [K04389]
- FAS (123795545): tumor necrosis factor receptor superfamily member 6 [K04390]
- TSHB (123794929): thyrotropin subunit beta [K05251]
- CD80 (123784031): T-lymphocyte activation antigen CD80 [K05412]
- CD86 (123802090): T-lymphocyte activation antigen CD86 isoform X1 [K05413]
- LOC123781241 (123781241): interferon alpha [K05414]
- LOC123781249 (123781249): interferon alpha [K05414]
- LOC123781251 (123781251): interferon alpha [K05414]
- LOC123781252 (123781252): interferon alpha [K05414]
- LOC123781255 (123781255): interferon alpha [K05414]
- LOC123781256 (123781256): interferon alpha [K05414]
- LOC123781260 (123781260): interferon alpha [K05414]
- LOC123781283 (123781283): interferon alpha [K05414]
- LOC123781329 (123781329): interferon alpha [K05414]
- IL5 (123790368): interleukin-5 [K05428]
- IL2 (123793114): interleukin-2 [K05429]
- IL4 (123790366): interleukin-4 [K05430]
- IL10 (123785865): interleukin-10 [K05443]
- CD28 (123798321): T-cell-specific surface glycoprotein CD28 [K06470]
- CTLA4 (123798043): cytotoxic T-lymphocyte-associated protein 4 [K06538]
- 123780238: H-2 class I histocompatibility antigen, Q10 alpha chain-like [K06751]
- 123785045: class I histocompatibility antigen, Gogo-OKO alpha chain-like [K06751]
- 123791023: patr class I histocompatibility antigen, A-2 alpha chain-like [K06751]
- 123791025: LOW QUALITY PROTEIN: class I histocompatibility antigen, Gogo-B*0103 alpha chain-like [K06751]
- 123791026: DLA class I histocompatibility antigen, A9/A9 alpha chain-like isoform X1 [K06751]
- 123791029: DLA class I histocompatibility antigen, A9/A9 alpha chain-like [K06751]
- 123793445: HLA class I histocompatibility antigen, B alpha chain-like [K06751]
- 123794160: uncharacterized protein LOC123794160 [K06751]
- 123790938: HLA class II histocompatibility antigen, DO alpha chain [K06752]
- 123790941: HLA class II histocompatibility antigen, DM alpha chain isoform X1 [K06752]
- 123790942: HLA class II histocompatibility antigen, DM beta chain isoform X1 [K06752]
- 123790948: HLA class II histocompatibility antigen, DO beta chain isoform X1 [K06752]
- 123790949: DLA class II histocompatibility antigen, DR-1 beta chain-like [K06752]
- 123790950: boLa class II histocompatibility antigen, DQB*0101 beta chain [K06752]
- 123790951: SLA class II histocompatibility antigen, DQ haplotype D alpha chain-like [K06752]
- 123790953: DLA class II histocompatibility antigen, DR-1 beta chain [K06752]
- 123790954: HLA class II histocompatibility antigen, DR alpha chain [K06752]
- 123791051: LOW QUALITY PROTEIN: HLA class II histocompatibility antigen, DP alpha 1 chain [K06752]
- 123794091: HLA class II histocompatibility antigen, DQ beta 1 chain-like [K06752]
- 123794092: SLA class II histocompatibility antigen, DQ haplotype D alpha chain-like [K06752]
- PRF1 (123782929): LOW QUALITY PROTEIN: perforin-1 [K07818]
- CGA (123776172): glycoprotein hormones alpha chain [K08522]
- TG (123801891): thyroglobulin [K10809]

The pathway described above: Autoimmune thyroid disease - Ursus americanus (American black bear)
KEGG pathway uar05320
Class: Human Diseases > Immune disease
